Biotin metabolism - Tenacibaculum pacificus
KEGG pathway tpac00780
Organism: Tenacibaculum pacificus (Prokaryotes > Bacteria > Bacteroidota > Tenacibaculum)
The steps and any description are KEGG's general ones. This genome's genes are matched to them by orthology.
Class: Metabolism > Metabolism of cofactors and vitamins

[Pimeloyl-ACP biosynthesis, BioC-BioH pathway, malonyl-ACP => pimeloyl-ACP (module M00572, partly present)]
Step 1: Malonyl-[acyl-carrier protein] => Malonyl-[acp] methyl ester. Reaction R09543. No gene is listed for this step.
Step 2: Malonyl-[acp] methyl ester => 3-Ketoglutaryl-[acp] methyl ester. Malonyl-[acp] methyl ester + Malonyl-[acyl-carrier protein] <=> 3-Ketoglutaryl-[acp] methyl ester + CO2 + Acyl-carrier protein (R10115, EC 2.3.1.179). Catalysed by 3-oxoacyl-[acyl-carrier-protein] synthase II: fabF (PG913_11900).
Step 3: 3-Ketoglutaryl-[acp] methyl ester => 3-Hydroxyglutaryl-[acp] methyl ester. 3-Ketoglutaryl-[acp] methyl ester + NADPH + H+ <=> 3-Hydroxyglutaryl-[acp] methyl ester + NADP+ (R10116, EC 1.1.1.100). Catalysed by 3-oxoacyl-[acyl-carrier protein] reductase: PG913_01925, PG913_03425, fabG (PG913_05485).
Step 4: 3-Hydroxyglutaryl-[acp] methyl ester => Enoylglutaryl-[acp] methyl ester. Reaction R10117. No gene is listed for this step.
Step 5: Enoylglutaryl-[acp] methyl ester => Glutaryl-[acp] methyl ester. Enoylglutaryl-[acp] methyl ester + NADPH + H+ <=> Glutaryl-[acp] methyl ester + NADP+ (R10118, EC 1.3.1.10). Catalysed by enoyl-[acyl-carrier protein] reductase I: PG913_07370.
Step 6: Glutaryl-[acp] methyl ester => 3-Ketopimeloyl-[acp] methyl ester. Glutaryl-[acp] methyl ester + Malonyl-[acyl-carrier protein] <=> 3-Ketopimeloyl-[acp] methyl ester + CO2 + Acyl-carrier protein (R10119, EC 2.3.1.179). Catalysed by 3-oxoacyl-[acyl-carrier-protein] synthase II: fabF.
Step 7: 3-Ketopimeloyl-[acp] methyl ester => 3-Hydroxypimeloyl-[acp] methyl ester. 3-Ketopimeloyl-[acp] methyl ester + NADPH + H+ <=> 3-Hydroxypimeloyl-[acp] methyl ester + NADP+ (R10120, EC 1.1.1.100). Catalysed by 3-oxoacyl-[acyl-carrier protein] reductase: PG913_01925, PG913_03425, fabG.
Step 8: 3-Hydroxypimeloyl-[acp] methyl ester => Enoylpimeloyl-[acp] methyl ester. Reaction R10121. No gene is listed for this step.
Step 9: Enoylpimeloyl-[acp] methyl ester => Pimeloyl-[acyl-carrier protein] methyl ester. Enoylpimeloyl-[acp] methyl ester + NADPH + H+ <=> Pimeloyl-[acyl-carrier protein] methyl ester + NADP+ (R10122, EC 1.3.1.10). Catalysed by enoyl-[acyl-carrier protein] reductase I: PG913_07370.
Step 10: Pimeloyl-[acyl-carrier protein] methyl ester => Pimeloyl-[acyl-carrier protein]. Reaction R09725. No gene is listed for this step.

[Biotin biosynthesis, pimeloyl-ACP/CoA => biotin (module M00123, partly present)]
Step 1: Pimeloyl-[acyl-carrier protein] => 8-Amino-7-oxononanoate. Pimeloyl-[acyl-carrier protein] + L-Alanine <=> 8-Amino-7-oxononanoate + Acyl-carrier protein + CO2 (R10124, EC 2.3.1.47). Catalysed by 8-amino-7-oxononanoate synthase: PG913_01245.
Step 2: New starting compound: Pimeloyl-CoA => 8-Amino-7-oxononanoate. Pimeloyl-CoA + L-Alanine <=> 8-Amino-7-oxononanoate + CoA + CO2 (R03210, EC 2.3.1.47). Catalysed by 8-amino-7-oxononanoate synthase: PG913_01245.
Step 3: 8-Amino-7-oxononanoate => 7,8-Diaminononanoate. S-Adenosyl-L-methionine + 8-Amino-7-oxononanoate <=> S-Adenosyl-4-methylthio-2-oxobutanoate + 7,8-Diaminononanoate (R03231, EC 2.6.1.62). Catalysed by adenosylmethionine---8-amino-7-oxononanoate aminotransferase: bioA (PG913_01230).
Step 4: 7,8-Diaminononanoate => Dethiobiotin. ATP + 7,8-Diaminononanoate + CO2 <=> ADP + Orthophosphate + Dethiobiotin (R03182, EC 6.3.3.3). Catalysed by dethiobiotin synthetase: bioD (PG913_01235).
Step 5: Dethiobiotin => Biotin. Reaction R01078. No gene is listed for this step.

[Further reactions]
8-Amino-7-(carboxyamino)nonanoate => Dethiobiotin. 8-Amino-7-(carboxyamino)nonanoate + ATP <=> Dethiobiotin + ADP + Orthophosphate (R12934, EC 6.3.3.3). Catalysed by dethiobiotin synthetase: bioD.
Biotin => Biotinyl-5'-AMP. ATP + Biotin <=> Diphosphate + Biotinyl-5'-AMP (R01074, EC 6.3.4.15). Catalysed by BirA family transcriptional regulator, biotin operon repressor / biotin---[acetyl-CoA-carboxylase] ligase: PG913_03495.
Biotinyl-5'-AMP => Holo-[carboxylase]. Biotinyl-5'-AMP + Apo-[carboxylase] <=> AMP + Holo-[carboxylase] (R05145, EC 6.3.4.15). Catalysed by BirA family transcriptional regulator, biotin operon repressor / biotin---[acetyl-CoA-carboxylase] ligase: PG913_03495.
